One subsystem of EMBL GEMs Enteractinococcus helveticum UASWS1574, a genome-scale metabolic model of Enteractinococcus helveticum UASWS1574: 4 reactions and 1 gene.
The model file names no subsystems; reactions are grouped by the subsystem or pathway that their identifiers have in BiGG, VMH, KEGG or MetaCyc, so a group may be only a fragment of its pathway.

1. Acetyl CoA C acyltransferase  decanoyl CoA, EC 2.3.1.16
   Acetyl-CoA + Decanoyl CoA <-> 3-Oxododecanoyl-CoA + Coenzyme A  (cytosol)

2. Acetyl CoA C acyltransferase  dodecanoyl CoA
   Acetyl-CoA + Dodecanoyl CoA n C120CoA <-> 3-Oxotetradecanoyl-CoA + Coenzyme A  (cytosol)

3. Acyl CoA dehydrogenase  decanoyl CoA, EC 1.1.1, 1.3.99.3
   Nicotinamide adenine dinucleotide + Decanoyl CoA <-> Trans-Dec-2-enoyl-CoA + H+ + Nicotinamide adenine dinucleotide - reduced  (cytosol)
   Genes: WP_043055724.1

4. Acyl CoA dehydrogenase  dodecanoyl CoA
   Nicotinamide adenine dinucleotide + Dodecanoyl CoA n C120CoA <-> H+ + Nicotinamide adenine dinucleotide - reduced + Trans Dodec 2 enoyl CoA  (cytosol)
   Genes: WP_043055724.1

Subsystem: Lipids